Pathway: Arginine biosynthesis - Chryseotalea sp. WA131a
KEGG pathway chrw00220
Organism: Chryseotalea sp. WA131a (Prokaryotes > Bacteria > Bacteroidota > Chryseotalea)
Derived from the reference map by orthology, which does not show that the pathway is active here.
Only part of this genome's gene assignments is listed here.
Class: Metabolism > Amino acid metabolism

## Arginine biosynthesis, ornithine => arginine (module M00844, partly present)
(1) Carbamoyl phosphate + L-Ornithine => L-Citrulline. Reaction R01398.
(2) L-Citrulline + L-Aspartate => N-(L-Arginino)succinate. ATP + L-Citrulline + L-Aspartate <=> AMP + Diphosphate + N-(L-Arginino)succinate (R01954, EC 6.3.4.5). Catalysed by argininosuccinate synthase: argG (KA713_05555).
(3) N-(L-Arginino)succinate => L-Arginine + Fumarate. N-(L-Arginino)succinate <=> Fumarate + L-Arginine (R01086, EC 4.3.2.1). Catalysed by argininosuccinate lyase: argH (KA713_05595).

## Further reactions
- N-Acetyl-L-glutamate => N-Acetyl-L-glutamate 5-phosphate. ATP + N-Acetyl-L-glutamate <=> ADP + N-Acetyl-L-glutamate 5-phosphate (R02649, EC 2.7.2.8). Catalysed by acetylglutamate kinase: argB (KA713_05580).
- N-Acetyl-L-glutamate 5-semialdehyde => N-Acetylornithine. N-Acetylornithine + 2-Oxoglutarate <=> N-Acetyl-L-glutamate 5-semialdehyde + L-Glutamate (R02283, EC 2.6.1.11). Catalysed by acetylornithine/N-succinyldiaminopimelate aminotransferase: KA713_05570.
- L-Glutamine => Carbamoyl phosphate. 2 ATP + L-Glutamine + HCO3- + H2O <=> 2 ADP + Orthophosphate + L-Glutamate + Carbamoyl phosphate (R00575, EC 6.3.5.5). Catalysed by carbamoyl-phosphate synthase small subunit: carA (KA713_12095).
- L-Glutamate <=> Ammonia. L-Glutamate + NADP+ + H2O <=> 2-Oxoglutarate + Ammonia + NADPH + H+ (R00248, EC 1.4.1.4). Catalysed by glutamate dehydrogenase (NADP+): gdhA (KA713_14175).
- L-Glutamine => Ammonia. L-Glutamine + H2O <=> L-Glutamate + Ammonia (R00256, EC 6.3.5.5). Catalysed by carbamoyl-phosphate synthase small subunit: carA.
